# Biosynthesis of various plant secondary metabolites - Mycobacteroides sp. PCS013
KEGG pathway myy00999
Organism: Mycobacteroides sp. PCS013
The steps and any description are KEGG's general ones. This genome's genes are matched to them by orthology.
Only part of this genome's gene assignments is listed here.
Class: Metabolism > Biosynthesis of other secondary metabolites

Reactions:
* L-Methionine => S-Adenosyl-L-methionine. Orthophosphate + Diphosphate + S-Adenosyl-L-methionine <=> ATP + L-Methionine + H2O (R00177, EC 2.5.1.6). Catalysed by S-adenosylmethionine synthetase: metK (RHO23_09345).
* cis-beta-D-Glucosyl-2-hydroxycinnamate => cis-2-Hydroxycinnamate. cis-beta-D-Glucosyl-2-hydroxycinnamate + H2O <=> cis-2-Hydroxycinnamate + D-Glucose (R04998, EC 3.2.1.21). Catalysed by beta-glucosidase: RHO23_11375.
